Regulon: Araip.I1LYJ targets
Species: Arachis ipaensis
Database: PlantRegMap
Method: promoter motif matches that lie in conserved elements or pass the FunTFBS conservation filter

Targets with a functional binding site (FunTFBS) (29):
Araip.3D5V7, Araip.NNJ4A, Araip.UD4KI, Araip.2A4VP, Araip.CX0EJ, Araip.843IW, Araip.Z1ZCU, Araip.QU30G, Araip.AV35G, Araip.QJ34P, Araip.E5RNZ, Araip.7CE60, Araip.4YP5T, Araip.TB8D8, Araip.YK09Y, Araip.4DP2E, Araip.Z7L4M, Araip.R9908, Araip.0A64E, Araip.2B5R4, Araip.7P4BA, Araip.H5LMW, Araip.05GPN, Araip.ZF9XB, Araip.K0S5P,
Araip.AXB52, Araip.45QUC, Araip.Y99KJ, Araip.GR4Q0

Targets with a motif in a conserved element (348):
Araip.24HPG, Araip.H5UA4, Araip.TVP4Z, Araip.I7U24, Araip.IVV13, Araip.6PA6C, Araip.1626V, Araip.75CSJ, Araip.9AL7Z, Araip.8GH41, Araip.43DCR, Araip.2SE5Z, Araip.VTT1P, Araip.160V1, Araip.QPV9T, Araip.3C7F6, Araip.1CM43, Araip.2KC4D, Araip.B3ERX, Araip.ESP4F, Araip.85DUV, Araip.8AW0A, Araip.CZ0IQ, Araip.E7R80, Araip.LNU3H,
Araip.BR64V, Araip.F3MGN, Araip.12IR2, Araip.J9WH5, Araip.TW7PL, Araip.0Y0MB, Araip.F1QDC, Araip.2G28P, Araip.4E61M, Araip.T1644, Araip.9LU3E, Araip.NP1ZI, Araip.KA465, Araip.13K29, Araip.HZM02, Araip.9P4NA, Araip.L6NCC, Araip.L7BV5, Araip.QQ6RN, Araip.K34KC, Araip.ZMB5P, Araip.183TE, Araip.P9UJB, Araip.FV4ZU, Araip.5UM8M,
Araip.Z6IWN, Araip.I37ZS, Araip.H8DD9, Araip.V0G3S, Araip.8U7AE, Araip.ZYL4Z, Araip.M0W9F, Araip.VB40Y, Araip.0P65D, Araip.KY0TY, Araip.TG9X9, Araip.UK6L4, Araip.QV4WV, Araip.DL0AE, Araip.73191, Araip.18TUF, Araip.3PR6E, Araip.059D8, Araip.4V3JQ, Araip.Z54HF, Araip.A9GQY, Araip.JPR65, Araip.15K52, Araip.A3H9Q, Araip.S985N,
Araip.T32GT, Araip.ZDT79, Araip.E6RQN, Araip.GGM4B, Araip.77106, Araip.MLW7G, Araip.4BJ8N, Araip.BE7TA, Araip.MK3DD, Araip.K6B0A, Araip.W2372, Araip.4C9AQ, Araip.H5RES, Araip.DI0VR, Araip.8L8QE, Araip.10Z28, Araip.3S81E, Araip.54EQT, Araip.J7KW7, Araip.E7TT5, Araip.LJ0WC, Araip.JYT9K, Araip.JF5B7, Araip.H4G2Q, Araip.9J75V,
Araip.VI4I7, Araip.B2L2C, Araip.TKQ3Z, Araip.L5UFI, Araip.QT426, Araip.VZ8TW, Araip.S516C, Araip.4S8L2, Araip.CRZ51, Araip.FW7VB, Araip.Y6Y6Q, Araip.3KF2T, Araip.41Q95, Araip.E51LL, Araip.TCC2K, Araip.5CH0R, Araip.F5AGL, Araip.F5QUZ, Araip.S5IN3, Araip.GGJ75, Araip.MBD3G, Araip.245TL, Araip.X4NGL, Araip.CF810, Araip.Y2JJ8,
Araip.WJC4C, Araip.D73CC, Araip.W36DI, Araip.U3PCH, Araip.29BDM, Araip.L3XDM, Araip.YU9WM, Araip.U8DJR, Araip.GNX8T, Araip.PK50H, Araip.VJB81, Araip.VS29P, Araip.ZDE30, Araip.0N0ZT, Araip.E1MTM, Araip.Y6EQR, Araip.YD78C, Araip.ZGK4D, Araip.DT0G1, Araip.J7VJJ, Araip.8S6E6, Araip.FB3KF, Araip.RR7BI, Araip.9JX5T, Araip.FI70A,
Araip.D2YEW, Araip.TXT1L, Araip.AR0YG, Araip.WJD5Q, Araip.R8SCL, Araip.V45NT, Araip.HBJ8U, Araip.1S998, Araip.R7H4U, Araip.Y6W0P, Araip.LZ3BL, Araip.95AZZ, Araip.IL1I1, Araip.D5S7B, Araip.HT0UB, Araip.0X7ZE, Araip.0S353, Araip.CE9BB, Araip.JP61Y, Araip.Q1XVU, Araip.E6Q2M, Araip.27JTJ, Araip.J0010, Araip.K5R5A, Araip.Q1NLX,
Araip.TY0LX, Araip.43TDN, Araip.67QKV, Araip.LSP61, Araip.N5FE3, Araip.54J25, Araip.QQ9AR, Araip.M3UIX, Araip.6YC77, Araip.U15G0, Araip.XHZ99, Araip.FM8TA, Araip.13VTA, Araip.RP0ET, Araip.J1DDL, Araip.WL5P9, Araip.H6DM4, Araip.YWZ84, Araip.FPJ1M, Araip.0GZ9Y, Araip.V4DDW, Araip.PR65P, Araip.XC3H4, Araip.D8K5Y, Araip.X9ZVN,
Araip.VX57D, Araip.7C9NC, Araip.FE9D6, Araip.D5A51, Araip.Z47KN, Araip.IL0KC, Araip.AU60K, Araip.HK29J, Araip.KC1IS, Araip.M5UI9, Araip.5T5QV, Araip.NW0E2, Araip.SDL5P, Araip.J6B0X, Araip.WZP7E, Araip.67EC7, Araip.U6HL7, Araip.PLB46, Araip.IMS63, Araip.0F9BG, Araip.77UV5, Araip.S8IHV, Araip.12HCH, Araip.EDG3L, Araip.Q95PZ,
Araip.48IGB, Araip.73KNR, Araip.PYK88, Araip.W0KEM, Araip.QN6BT, Araip.XP93J, Araip.1Q1XN, Araip.9N0PH, Araip.5MF6L, Araip.R1MQB, Araip.0H7AK, Araip.GE7ZX, Araip.YTI2L, Araip.1R43P, Araip.0XQ95, Araip.GJI86, Araip.ZSM5V, Araip.G6AMH, Araip.M3BQV, Araip.YQN88, Araip.4NC09, Araip.Z1ECP, Araip.F2PVD, Araip.74S1F, Araip.S36EU,
Araip.13JEH, Araip.A7MMQ, Araip.7S8I3, Araip.K8NYK, Araip.H2VQG, Araip.P3BCU, Araip.U0SG0, Araip.16L7J, Araip.Z7V9S, Araip.X2AQN, Araip.7P43X, Araip.XT8ZN, Araip.J8WL7, Araip.IPE7X, Araip.GTY0B, Araip.L7GWC, Araip.V03QF, Araip.EP45V, Araip.K0UPW, Araip.4I67D, Araip.6ZY89, Araip.ER0HK, Araip.GY0P0, Araip.VP89G, Araip.2Z47W,
Araip.XSW4F, Araip.E3VCI, Araip.9W9E2, Araip.K4U0Q, Araip.H5NY4, Araip.9R5TW, Araip.HA4J2, Araip.GK5ZX, Araip.45M2I, Araip.JZ3HK, Araip.L8PML, Araip.LC3XS, Araip.UU70G, Araip.PC89C, Araip.R8M5X, Araip.Z50CZ, Araip.UA932, Araip.TUV2T, Araip.VB46U, Araip.KKX96, Araip.IS8T3, Araip.Y9YGK, Araip.4J7U0, Araip.Q896X, Araip.SHR37,
Araip.WD0AG, Araip.EF3DD, Araip.2FG35, Araip.5K5XF, Araip.0B1Y9, Araip.X44PT, Araip.WIJ8E, Araip.NI2SX, Araip.B7FVT, Araip.SX5JP, Araip.JR6RT, Araip.M15ST, Araip.G0Q9N, Araip.QK1BG, Araip.9X99T, Araip.A7H6K, Araip.15KBK, Araip.1897A, Araip.HKY4A, Araip.568TN, Araip.9V46Z, Araip.ZKH0K, Araip.3Q92W, Araip.ZR2PW, Araip.GHD8H,
Araip.F5Q5T, Araip.IGG5L, Araip.8JP1D, Araip.IC1YQ, Araip.D6RPU, Araip.EJV19, Araip.HS4W2, Araip.Z3KJR, Araip.LTB3A, Araip.CYD8C, Araip.RP4NC, Araip.6IE3Z, Araip.QY1I3, Araip.CXB00, Araip.R1KI9, Araip.E4W6Q, Araip.UP2U4, Araip.08M0G, Araip.AS3YV, Araip.QYI09, Araip.S5XMZ, Araip.Z60CR, Araip.FL5I2
